L-proline degradation into L-glutamate in Billgrantia pellis

Class: Amino-acid degradation. Proteins placed by automatic annotation (unreviewed entries).

Sub-pathway: L-glutamate from L-proline
Step 2 of 2: L-glutamate gamma-semialdehyde dehydrogenase (EC 1.2.1.88); proline dehydrogenase (EC 1.5.5.2). Genes: putA (F0A17_00280, A0A7V7KJJ6)
  L-glutamate 5-semialdehyde + NAD(+) + H2O = L-glutamate + NADH + 2 H(+) [RHEA:30235]
  L-proline + a quinone = (S)-1-pyrroline-5-carboxylate + a quinol + H(+) [RHEA:23784]
